Nitrate reduction (denitrification) in Celeribacter indicus

Class: Nitrogen metabolism. Proteins placed by automatic annotation (unreviewed entries).

Sub-pathway: dinitrogen from nitrate
Step 2 of 4: nitrite reductase (NO-forming) (EC 1.7.2.1). Genes: P73_0921 (A0A0B5DY38)
  nitric oxide + Fe(III)-[cytochrome c] + H2O = Fe(II)-[cytochrome c] + nitrite + 2 H(+) [RHEA:15233]
